Clusters of the STRING functional association network
Organism: Fusarium kuroshium
Each line gives the genes, then the name.

CDV36_014425 (Uncharacterized protein); CDV36_013858 (Uncharacterized protein); CDV36_013418 (DUF3074 domain-containing protein); CDV36_013419 (Uncharacterized protein); CDV36_012622 (Uncharacterized protein); CDV36_011143 (Uncharacterized protein); CDV36_010412 (Uncharacterized protein); CDV36_009325 (Uncharacterized protein); CDV36_008752 (Uncharacterized protein); CDV36_008994 (Arf-GAP domain-containing protein); CDV36_004571 (Uncharacterized protein); CDV36_002855 (ATP-grasp domain-containing protein); CDV36_001613 (CCHC-type domain-containing protein) -> Mixed, incl. AdipoR/Haemolysin-III-related, and ArfGAP domain superfamily
CDV36_014425 (Uncharacterized protein); CDV36_011143 (Uncharacterized protein); CDV36_010412 (Uncharacterized protein); CDV36_009325 (Uncharacterized protein); CDV36_008752 (Uncharacterized protein); CDV36_008994 (Arf-GAP domain-containing protein); CDV36_004571 (Uncharacterized protein); CDV36_001613 (CCHC-type domain-containing protein) -> AdipoR/Haemolysin-III-related, and ArfGAP domain superfamily
CDV36_014740 (Methyltransf_11 domain-containing protein); CDV36_014739 (Uncharacterized protein); CDV36_013964 (Uncharacterized protein); CDV36_013167 (MFS domain-containing protein); CDV36_012463 (MFS domain-containing protein); CDV36_008110 (MFS domain-containing protein); CDV36_005930 (MFS domain-containing protein); CDV36_001629 (MFS domain-containing protein); CDV36_001639 (Transmembrane 9 superfamily member); CDV36_001742 (MFS domain-containing protein) -> Fatty acid derivative biosynthetic process, and Spermine/spermidine synthase domain
CDV36_014740 (Methyltransf_11 domain-containing protein); CDV36_014739 (Uncharacterized protein); CDV36_013964 (Uncharacterized protein); CDV36_012463 (MFS domain-containing protein); CDV36_001639 (Transmembrane 9 superfamily member) -> Mixed, incl. Spermine/spermidine synthase domain, and MFS/sugar transport protein
CDV36_013608 (Ppx-GppA domain-containing protein); CDV36_013362 (Ppx-GppA domain-containing protein); CDV36_012102 (Oligosaccharide translocation protein RFT1); CDV36_009205 (DBR1 domain-containing protein); CDV36_002293 (DBR1 domain-containing protein); CDV36_001290 (Uncharacterized protein) -> Lariat debranching enzyme, C-terminal, and Ppx/GppA phosphatase
CDV36_016635 (Uncharacterized protein); CDV36_016403 (Uncharacterized protein); CDV36_016204 (Uncharacterized protein); CDV36_016205 (Uncharacterized protein); CDV36_015071 (Uncharacterized protein); CDV36_014917 (M16C_associated domain-containing protein); CDV36_014920 (Mitochondrial presequence protease); CDV36_014918 (CAAX prenyl protease); CDV36_014042 (WD_REPEATS_REGION domain-containing protein); CDV36_013224 (AMP_N domain-containing protein); CDV36_012974 (Uncharacterized protein); CDV36_012382 (Putative Xaa-Pro aminopeptidase P); CDV36_012392 (Uncharacterized protein); CDV36_009332 (Dipeptidyl peptidase 3); CDV36_009178 (Putative dipeptidyl-aminopeptidase B); CDV36_008405 (Uncharacterized protein); CDV36_007833 (AMP_N domain-containing protein); CDV36_007743 (Cysteine proteinase 1, mitochondrial); CDV36_007542 (Peptidase A1 domain-containing protein); CDV36_006972 (Peptidase_M48 domain-containing protein); CDV36_007187 (Peptidase_S9 domain-containing protein); CDV36_006704 (Uncharacterized protein); CDV36_007027 (Abhydrolase_3 domain-containing protein); CDV36_006165 (Mitochondrial intermediate peptidase); CDV36_006089 (Uncharacterized protein); CDV36_005955 (Uncharacterized protein); CDV36_005969 (Peptidase_M3 domain-containing protein); CDV36_005809 (Uncharacterized protein); CDV36_005713 (Uncharacterized protein); CDV36_005714 (Uncharacterized protein); CDV36_005009 (Protein-S-isoprenylcysteine O-methyltransferase); CDV36_003771 (Uncharacterized protein); CDV36_002207 (Peptidase_M3 domain-containing protein); CDV36_002435 (Uncharacterized protein); CDV36_001410 (Uncharacterized protein); CDV36_000418 (Uncharacterized protein) -> Mixed, incl. Metalloendopeptidase activity, and Prolyl oligopeptidase family
CDV36_016635 (Uncharacterized protein); CDV36_016403 (Uncharacterized protein); CDV36_016204 (Uncharacterized protein); CDV36_016205 (Uncharacterized protein); CDV36_014917 (M16C_associated domain-containing protein); CDV36_014920 (Mitochondrial presequence protease); CDV36_014918 (CAAX prenyl protease); CDV36_014042 (WD_REPEATS_REGION domain-containing protein); CDV36_013224 (AMP_N domain-containing protein); CDV36_012382 (Putative Xaa-Pro aminopeptidase P); CDV36_012392 (Uncharacterized protein); CDV36_009332 (Dipeptidyl peptidase 3); CDV36_009178 (Putative dipeptidyl-aminopeptidase B); CDV36_008405 (Uncharacterized protein); CDV36_007833 (AMP_N domain-containing protein); CDV36_007542 (Peptidase A1 domain-containing protein); CDV36_006972 (Peptidase_M48 domain-containing protein); CDV36_007187 (Peptidase_S9 domain-containing protein); CDV36_006704 (Uncharacterized protein); CDV36_007027 (Abhydrolase_3 domain-containing protein); CDV36_006165 (Mitochondrial intermediate peptidase); CDV36_006089 (Uncharacterized protein); CDV36_005955 (Uncharacterized protein); CDV36_005969 (Peptidase_M3 domain-containing protein); CDV36_005809 (Uncharacterized protein); CDV36_005009 (Protein-S-isoprenylcysteine O-methyltransferase); CDV36_002207 (Peptidase_M3 domain-containing protein); CDV36_002435 (Uncharacterized protein); CDV36_001410 (Uncharacterized protein) -> Metalloendopeptidase activity, and Prolyl oligopeptidase family
CDV36_016403 (Uncharacterized protein); CDV36_016204 (Uncharacterized protein); CDV36_016205 (Uncharacterized protein); CDV36_014920 (Mitochondrial presequence protease); CDV36_014042 (WD_REPEATS_REGION domain-containing protein); CDV36_013224 (AMP_N domain-containing protein); CDV36_012382 (Putative Xaa-Pro aminopeptidase P); CDV36_009332 (Dipeptidyl peptidase 3); CDV36_009178 (Putative dipeptidyl-aminopeptidase B); CDV36_008405 (Uncharacterized protein); CDV36_007833 (AMP_N domain-containing protein); CDV36_007542 (Peptidase A1 domain-containing protein); CDV36_007187 (Peptidase_S9 domain-containing protein); CDV36_007027 (Abhydrolase_3 domain-containing protein); CDV36_006165 (Mitochondrial intermediate peptidase); CDV36_006089 (Uncharacterized protein); CDV36_005955 (Uncharacterized protein); CDV36_005809 (Uncharacterized protein); CDV36_002207 (Peptidase_M3 domain-containing protein); CDV36_002435 (Uncharacterized protein); CDV36_001410 (Uncharacterized protein) -> Mixed, incl. Prolyl oligopeptidase family, and Creatinase/Aminopeptidase P/Spt16, N-terminal
CDV36_014920 (Mitochondrial presequence protease); CDV36_014042 (WD_REPEATS_REGION domain-containing protein); CDV36_013224 (AMP_N domain-containing protein); CDV36_012382 (Putative Xaa-Pro aminopeptidase P); CDV36_009332 (Dipeptidyl peptidase 3); CDV36_009178 (Putative dipeptidyl-aminopeptidase B); CDV36_008405 (Uncharacterized protein); CDV36_007833 (AMP_N domain-containing protein); CDV36_007187 (Peptidase_S9 domain-containing protein); CDV36_006165 (Mitochondrial intermediate peptidase); CDV36_006089 (Uncharacterized protein); CDV36_005955 (Uncharacterized protein); CDV36_005809 (Uncharacterized protein); CDV36_002207 (Peptidase_M3 domain-containing protein); CDV36_002435 (Uncharacterized protein); CDV36_001410 (Uncharacterized protein) -> Mixed, incl. Creatinase/Aminopeptidase P/Spt16, N-terminal, and Peptidase S9, prolyl oligopeptidase, catalytic domain
CDV36_014042 (WD_REPEATS_REGION domain-containing protein); CDV36_012382 (Putative Xaa-Pro aminopeptidase P); CDV36_009178 (Putative dipeptidyl-aminopeptidase B); CDV36_005809 (Uncharacterized protein); CDV36_001410 (Uncharacterized protein) -> Dipeptidylpeptidase IV, N-terminal domain, and Creatinase, N-terminal
CDV36_014920 (Mitochondrial presequence protease); CDV36_013224 (AMP_N domain-containing protein); CDV36_009332 (Dipeptidyl peptidase 3); CDV36_008405 (Uncharacterized protein); CDV36_007187 (Peptidase_S9 domain-containing protein); CDV36_006165 (Mitochondrial intermediate peptidase) -> Mixed, incl. Peptidase S9, prolyl oligopeptidase, catalytic domain, and Peptidase M3A/M3B
CDV36_016403 (Uncharacterized protein); CDV36_016204 (Uncharacterized protein); CDV36_016205 (Uncharacterized protein); CDV36_007542 (Peptidase A1 domain-containing protein); CDV36_007027 (Abhydrolase_3 domain-containing protein) -> Peptidase M16, middle/third domain, and Secreted aspartic endopeptidase
CDV36_014918 (CAAX prenyl protease); CDV36_012392 (Uncharacterized protein); CDV36_006972 (Peptidase_M48 domain-containing protein); CDV36_006704 (Uncharacterized protein); CDV36_005009 (Protein-S-isoprenylcysteine O-methyltransferase) -> Peptide pheromone maturation, and Peptidase M48
CDV36_015071 (Uncharacterized protein); CDV36_012974 (Uncharacterized protein); CDV36_007743 (Cysteine proteinase 1, mitochondrial); CDV36_005714 (Uncharacterized protein); CDV36_003771 (Uncharacterized protein) -> Peptidase C15, pyroglutamyl peptidase I-like, and Protein adenylylation
CDV36_016236 (TPT domain-containing protein); CDV36_014881 (Uncharacterized protein); CDV36_014957 (Uncharacterized protein); CDV36_013491 (Uncharacterized protein); CDV36_013712 (EamA domain-containing protein); CDV36_012388 (GDP-mannose transporter); CDV36_011627 (CAP10 domain-containing protein); CDV36_010888 (Uncharacterized protein); CDV36_009053 (PS_pyruv_trans domain-containing protein); CDV36_009052 (GDP-mannose transporter); CDV36_008987 (TPT domain-containing protein); CDV36_009055 (TPT domain-containing protein); CDV36_008304 (Uncharacterized protein); CDV36_007585 (Nudix hydrolase domain-containing protein); CDV36_007547 (TPT domain-containing protein); CDV36_006539 (EamA domain-containing protein); CDV36_006127 (Protein BTN); CDV36_006126 (Zn(2)-C6 fungal-type domain-containing protein); CDV36_006138 (Uncharacterized protein); CDV36_005370 (TPT domain-containing protein); CDV36_005404 (Queuosine salvage protein); CDV36_004463 (Uncharacterized protein); CDV36_004460 (Uncharacterized protein); CDV36_004073 (Uncharacterized protein); CDV36_002570 (TPT domain-containing protein); CDV36_002579 (Uncharacterized protein); CDV36_001818 (Uncharacterized protein); CDV36_000477 (TPT domain-containing protein) -> Mixed, incl. Nucleotide-sugar transmembrane transporter activity, and Sugar phosphate transporter domain
CDV36_016236 (TPT domain-containing protein); CDV36_014881 (Uncharacterized protein); CDV36_013491 (Uncharacterized protein); CDV36_012388 (GDP-mannose transporter); CDV36_011627 (CAP10 domain-containing protein); CDV36_010888 (Uncharacterized protein); CDV36_009053 (PS_pyruv_trans domain-containing protein); CDV36_009052 (GDP-mannose transporter); CDV36_008987 (TPT domain-containing protein); CDV36_009055 (TPT domain-containing protein); CDV36_008304 (Uncharacterized protein); CDV36_007585 (Nudix hydrolase domain-containing protein); CDV36_007547 (TPT domain-containing protein); CDV36_006539 (EamA domain-containing protein); CDV36_006138 (Uncharacterized protein); CDV36_005370 (TPT domain-containing protein); CDV36_005404 (Queuosine salvage protein); CDV36_004073 (Uncharacterized protein); CDV36_002570 (TPT domain-containing protein); CDV36_002579 (Uncharacterized protein); CDV36_001818 (Uncharacterized protein); CDV36_000477 (TPT domain-containing protein) -> Nucleotide-sugar transmembrane transporter activity, and Sugar phosphate transporter domain
CDV36_016236 (TPT domain-containing protein); CDV36_014881 (Uncharacterized protein); CDV36_013491 (Uncharacterized protein); CDV36_012388 (GDP-mannose transporter); CDV36_010888 (Uncharacterized protein); CDV36_009053 (PS_pyruv_trans domain-containing protein); CDV36_009052 (GDP-mannose transporter); CDV36_008987 (TPT domain-containing protein); CDV36_009055 (TPT domain-containing protein); CDV36_008304 (Uncharacterized protein); CDV36_007585 (Nudix hydrolase domain-containing protein); CDV36_007547 (TPT domain-containing protein); CDV36_006539 (EamA domain-containing protein); CDV36_005370 (TPT domain-containing protein); CDV36_004073 (Uncharacterized protein); CDV36_002579 (Uncharacterized protein) -> Nucleotide-sugar transmembrane transporter activity, and Sugar phosphate transporter domain
CDV36_016236 (TPT domain-containing protein); CDV36_014881 (Uncharacterized protein); CDV36_012388 (GDP-mannose transporter); CDV36_009053 (PS_pyruv_trans domain-containing protein); CDV36_009052 (GDP-mannose transporter); CDV36_008987 (TPT domain-containing protein); CDV36_009055 (TPT domain-containing protein); CDV36_008304 (Uncharacterized protein); CDV36_006539 (EamA domain-containing protein); CDV36_004073 (Uncharacterized protein); CDV36_002579 (Uncharacterized protein) -> Transport of nucleotide sugars, and EamA domain
CDV36_016236 (TPT domain-containing protein); CDV36_014881 (Uncharacterized protein); CDV36_012388 (GDP-mannose transporter); CDV36_008304 (Uncharacterized protein); CDV36_004073 (Uncharacterized protein) -> Transport of nucleotide sugars
CDV36_016590 (Uncharacterized protein); CDV36_015051 (C2H2-type domain-containing protein); CDV36_014387 (Uncharacterized protein); CDV36_013079 (Uncharacterized protein); CDV36_007447 (Uncharacterized protein); CDV36_006980 (Uds1 domain-containing protein); CDV36_001612 (Uncharacterized protein) -> Mixed, incl. Up-regulated During Septation, and Egh16-like virulence factor
CDV36_014957 (Uncharacterized protein); CDV36_013712 (EamA domain-containing protein); CDV36_006127 (Protein BTN); CDV36_006126 (Zn(2)-C6 fungal-type domain-containing protein); CDV36_004463 (Uncharacterized protein); CDV36_004460 (Uncharacterized protein) -> Mixed, incl. CLN3 protein, and Yro2-like, 7TM domain
CDV36_016501 (Uncharacterized protein); CDV36_016500 (Aa_trans domain-containing protein); CDV36_016200 (Uncharacterized protein); CDV36_015759 (Uncharacterized protein); CDV36_014772 (Signal peptidase subunit 3); CDV36_014587 (Uncharacterized protein); CDV36_014558 (Uncharacterized protein); CDV36_014333 (GH43_C2 domain-containing protein); CDV36_013967 (Aa_trans domain-containing protein); CDV36_013841 (Aa_trans domain-containing protein); CDV36_013067 (Aa_trans domain-containing protein); CDV36_012459 (Aa_trans domain-containing protein); CDV36_012418 (Aa_trans domain-containing protein); CDV36_012400 (Uncharacterized protein); CDV36_012837 (N amino acid transport system protein); CDV36_012019 (GH43_C2 domain-containing protein); CDV36_011158 (Uncharacterized protein); CDV36_011049 (Zn(2)-C6 fungal-type domain-containing protein); CDV36_010847 (Uncharacterized protein); CDV36_010003 (Uncharacterized protein); CDV36_009605 (Uncharacterized protein); CDV36_008835 (Uncharacterized protein); CDV36_008833 (GH43_C2 domain-containing protein); CDV36_008742 (Aa_trans domain-containing protein); CDV36_007938 (Aa_trans domain-containing protein); CDV36_007696 (Aa_trans domain-containing protein); CDV36_006879 (Aa_trans domain-containing protein); CDV36_006809 (N amino acid transport system protein); CDV36_006406 (Signal peptidase complex catalytic subunit SEC11); CDV36_006407 (Uncharacterized protein); CDV36_005750 (GH43_C2 domain-containing protein); CDV36_004255 (Aa_trans domain-containing protein); CDV36_004116 (Aa_trans domain-containing protein); CDV36_004345 (Uncharacterized protein); CDV36_004346 (Uncharacterized protein); CDV36_003292 (Uncharacterized protein); CDV36_003560 (Aa_trans domain-containing protein); CDV36_003279 (Aa_trans domain-containing protein); CDV36_003285 (Zn(2)-C6 fungal-type domain-containing protein); CDV36_002910 (GH43_C2 domain-containing protein); CDV36_002084 (Peptidase_S15 domain-containing protein); CDV36_002060 (MFS domain-containing protein); CDV36_002107 (Aa_trans domain-containing protein); CDV36_001952 (Aa_trans domain-containing protein); CDV36_001797 (Aa_trans domain-containing protein); CDV36_001861 (Aa_trans domain-containing protein); CDV36_001431 (GH43_C2 domain-containing protein); CDV36_001166 (Aa_trans domain-containing protein); CDV36_001056 (Aa_trans domain-containing protein); CDV36_001339 (Aa_trans domain-containing protein); CDV36_000991 (GH43_C2 domain-containing protein); CDV36_000390 (GH43_C2 domain-containing protein); CDV36_000172 (Aa_trans domain-containing protein); CDV36_000178 (Aa_trans domain-containing protein) -> Amino acid transporter, transmembrane domain, and Beta-xylosidase, C-terminal Concanavalin A-like domain
CDV36_016500 (Aa_trans domain-containing protein); CDV36_016200 (Uncharacterized protein); CDV36_015759 (Uncharacterized protein); CDV36_014772 (Signal peptidase subunit 3); CDV36_014587 (Uncharacterized protein); CDV36_014558 (Uncharacterized protein); CDV36_014333 (GH43_C2 domain-containing protein); CDV36_013967 (Aa_trans domain-containing protein); CDV36_013841 (Aa_trans domain-containing protein); CDV36_013067 (Aa_trans domain-containing protein); CDV36_012459 (Aa_trans domain-containing protein); CDV36_012418 (Aa_trans domain-containing protein); CDV36_012400 (Uncharacterized protein); CDV36_012019 (GH43_C2 domain-containing protein); CDV36_011158 (Uncharacterized protein); CDV36_011049 (Zn(2)-C6 fungal-type domain-containing protein); CDV36_010847 (Uncharacterized protein); CDV36_010003 (Uncharacterized protein); CDV36_009605 (Uncharacterized protein); CDV36_008835 (Uncharacterized protein); CDV36_008833 (GH43_C2 domain-containing protein); CDV36_007938 (Aa_trans domain-containing protein); CDV36_007696 (Aa_trans domain-containing protein); CDV36_006879 (Aa_trans domain-containing protein); CDV36_006406 (Signal peptidase complex catalytic subunit SEC11); CDV36_006407 (Uncharacterized protein); CDV36_005750 (GH43_C2 domain-containing protein); CDV36_004255 (Aa_trans domain-containing protein); CDV36_004345 (Uncharacterized protein); CDV36_004346 (Uncharacterized protein); CDV36_003292 (Uncharacterized protein); CDV36_003560 (Aa_trans domain-containing protein); CDV36_003285 (Zn(2)-C6 fungal-type domain-containing protein); CDV36_002910 (GH43_C2 domain-containing protein); CDV36_002084 (Peptidase_S15 domain-containing protein); CDV36_001952 (Aa_trans domain-containing protein); CDV36_001861 (Aa_trans domain-containing protein); CDV36_001431 (GH43_C2 domain-containing protein); CDV36_001056 (Aa_trans domain-containing protein); CDV36_000991 (GH43_C2 domain-containing protein); CDV36_000390 (GH43_C2 domain-containing protein); CDV36_000172 (Aa_trans domain-containing protein); CDV36_000178 (Aa_trans domain-containing protein) -> Mixed, incl. Amino acid transporter, transmembrane domain, and Beta-xylosidase, C-terminal Concanavalin A-like domain
CDV36_016200 (Uncharacterized protein); CDV36_015759 (Uncharacterized protein); CDV36_014772 (Signal peptidase subunit 3); CDV36_014558 (Uncharacterized protein); CDV36_014333 (GH43_C2 domain-containing protein); CDV36_013967 (Aa_trans domain-containing protein); CDV36_013841 (Aa_trans domain-containing protein); CDV36_012459 (Aa_trans domain-containing protein); CDV36_012418 (Aa_trans domain-containing protein); CDV36_012400 (Uncharacterized protein); CDV36_012019 (GH43_C2 domain-containing protein); CDV36_011158 (Uncharacterized protein); CDV36_011049 (Zn(2)-C6 fungal-type domain-containing protein); CDV36_010847 (Uncharacterized protein); CDV36_010003 (Uncharacterized protein); CDV36_009605 (Uncharacterized protein); CDV36_008835 (Uncharacterized protein); CDV36_008833 (GH43_C2 domain-containing protein); CDV36_007938 (Aa_trans domain-containing protein); CDV36_007696 (Aa_trans domain-containing protein); CDV36_006879 (Aa_trans domain-containing protein); CDV36_006406 (Signal peptidase complex catalytic subunit SEC11); CDV36_006407 (Uncharacterized protein); CDV36_005750 (GH43_C2 domain-containing protein); CDV36_004255 (Aa_trans domain-containing protein); CDV36_004345 (Uncharacterized protein); CDV36_004346 (Uncharacterized protein); CDV36_003285 (Zn(2)-C6 fungal-type domain-containing protein); CDV36_002910 (GH43_C2 domain-containing protein); CDV36_002084 (Peptidase_S15 domain-containing protein); CDV36_001952 (Aa_trans domain-containing protein); CDV36_001861 (Aa_trans domain-containing protein); CDV36_001431 (GH43_C2 domain-containing protein); CDV36_001056 (Aa_trans domain-containing protein); CDV36_000991 (GH43_C2 domain-containing protein); CDV36_000390 (GH43_C2 domain-containing protein); CDV36_000178 (Aa_trans domain-containing protein) -> Mixed, incl. Amino acid transporter, transmembrane domain, and Beta-xylosidase, C-terminal Concanavalin A-like domain
CDV36_015759 (Uncharacterized protein); CDV36_014772 (Signal peptidase subunit 3); CDV36_014558 (Uncharacterized protein); CDV36_014333 (GH43_C2 domain-containing protein); CDV36_012459 (Aa_trans domain-containing protein); CDV36_012418 (Aa_trans domain-containing protein); CDV36_012400 (Uncharacterized protein); CDV36_012019 (GH43_C2 domain-containing protein); CDV36_011158 (Uncharacterized protein); CDV36_010847 (Uncharacterized protein); CDV36_010003 (Uncharacterized protein); CDV36_009605 (Uncharacterized protein); CDV36_008835 (Uncharacterized protein); CDV36_008833 (GH43_C2 domain-containing protein); CDV36_007938 (Aa_trans domain-containing protein); CDV36_007696 (Aa_trans domain-containing protein); CDV36_006879 (Aa_trans domain-containing protein); CDV36_006406 (Signal peptidase complex catalytic subunit SEC11); CDV36_006407 (Uncharacterized protein); CDV36_005750 (GH43_C2 domain-containing protein); CDV36_004255 (Aa_trans domain-containing protein); CDV36_002910 (GH43_C2 domain-containing protein); CDV36_002084 (Peptidase_S15 domain-containing protein); CDV36_001952 (Aa_trans domain-containing protein); CDV36_001861 (Aa_trans domain-containing protein); CDV36_001431 (GH43_C2 domain-containing protein); CDV36_001056 (Aa_trans domain-containing protein); CDV36_000991 (GH43_C2 domain-containing protein); CDV36_000390 (GH43_C2 domain-containing protein); CDV36_000178 (Aa_trans domain-containing protein) -> Mixed, incl. Beta-xylosidase, C-terminal Concanavalin A-like domain, and Signal peptide processing
CDV36_014558 (Uncharacterized protein); CDV36_014333 (GH43_C2 domain-containing protein); CDV36_012418 (Aa_trans domain-containing protein); CDV36_012019 (GH43_C2 domain-containing protein); CDV36_011158 (Uncharacterized protein); CDV36_010847 (Uncharacterized protein); CDV36_009605 (Uncharacterized protein); CDV36_008833 (GH43_C2 domain-containing protein); CDV36_005750 (GH43_C2 domain-containing protein); CDV36_004255 (Aa_trans domain-containing protein); CDV36_002910 (GH43_C2 domain-containing protein); CDV36_001952 (Aa_trans domain-containing protein); CDV36_001431 (GH43_C2 domain-containing protein); CDV36_000991 (GH43_C2 domain-containing protein); CDV36_000178 (Aa_trans domain-containing protein) -> Beta-xylosidase, C-terminal Concanavalin A-like domain, and Dicarboxylic acid transmembrane transporter activity
CDV36_014333 (GH43_C2 domain-containing protein); CDV36_012019 (GH43_C2 domain-containing protein); CDV36_010847 (Uncharacterized protein); CDV36_008833 (GH43_C2 domain-containing protein); CDV36_005750 (GH43_C2 domain-containing protein); CDV36_001431 (GH43_C2 domain-containing protein); CDV36_000991 (GH43_C2 domain-containing protein) -> Beta-xylosidase, C-terminal Concanavalin A-like domain
CDV36_011158 (Uncharacterized protein); CDV36_009605 (Uncharacterized protein); CDV36_004255 (Aa_trans domain-containing protein); CDV36_001952 (Aa_trans domain-containing protein); CDV36_000178 (Aa_trans domain-containing protein) -> Dicarboxylic acid transmembrane transporter activity, and Amino acid transporter, transmembrane domain
CDV36_015759 (Uncharacterized protein); CDV36_014772 (Signal peptidase subunit 3); CDV36_012400 (Uncharacterized protein); CDV36_010003 (Uncharacterized protein); CDV36_007938 (Aa_trans domain-containing protein); CDV36_007696 (Aa_trans domain-containing protein); CDV36_006879 (Aa_trans domain-containing protein); CDV36_006406 (Signal peptidase complex catalytic subunit SEC11); CDV36_006407 (Uncharacterized protein); CDV36_002084 (Peptidase_S15 domain-containing protein); CDV36_001861 (Aa_trans domain-containing protein); CDV36_001056 (Aa_trans domain-containing protein) -> Signal peptidase complex, and Amino acid transporter, transmembrane domain
